Reactions with no subsystem in Lachnospiraceae nov ERR1022398
Subsystem of AGORA2 Lachnospiraceae nov ERR1022398, a genome-scale metabolic model of Lachnospiraceae nov ERR1022398, version 2.01. It holds 1 reaction.

- 0.0030965 10-Formyltetrahydrofolate + 0.0030965 2-Demethylmenaquinone 8 + 0.0030965 5-Methyltetrahydrofolate + 0.0030965 acyl carrier protein + 0.025011 Peptidoglycan polymer (n subunits) + 0.0030965 Adenosylcobalamin + 0.42793 L-alanine + 0.0030965 S-Adenosyl-L-methionine + 0.2467 L-arginine + 0.20083 L-asparagine + 0.20083 L-aspartate + 40.1102 ATP + 0.0030965 calcium(2+) + 0.0030965 Chloride + 0.010648 cardiolipin (tetraoctadecanoyl, n-C18:0) + 0.010648 cardiolipin (14-methyl-hexadecanoyl, anteiso-C17) + 0.010648 cardiolipin (15-methyl-hexadecanoyl, iso-C17) + 0.0030965 Coenzyme A + 0.0030965 Co2+ + 0.084104 CTP + 0.0030965 Cu2+ + 0.076147 L-cysteine + 0.019884 dATP + 0.012162 dCTP + 0.012162 dGTP + DNA replication + 0.019884 dTTP + 0.0030965 Flavin adenine dinucleotide oxidized + 0.0030965 Fe2+ + 0.0030965 Fe3+ + 0.21909 L-glutamine + 0.21909 L-glutamate + 0.50987 Glycine + 0.001806 glycerol teichoic acid (n=45), linked, unsubstituted + 0.001806 glycerol teichoic acid (n=45), linked, D-ala substituted + 0.001806 glycerol teichoic acid (n=45), linked, glucose substituted + 0.0030965 Reduced glutathione + 0.13541 GTP + 35.5403 Water + 0.079264 L-histidine + 0.2418 L-isoleucine + 0.0030965 potassium + 0.37539 L-leucine + 0.28544 L-lysine + 0.1278 L-methionine + 0.0030965 magnesium + 0.0030965 Mn2+ + 0.0030965 Menaquinone 8 + 0.0030965 Nicotinamide adenine dinucleotide + 0.0030965 Nicotinamide adenine dinucleotide phosphate + 0.010648 phosphatidylethanolamine (dioctadecanoyl, n-C18:0) + 0.010648 Phosphatidylethanolamine (14-methyl-hexadecanoyl, anteiso-C17) + 0.010648 Phosphatidylethanolamine (15-methyl-hexadecanoyl, iso-C17) + 0.010648 Phosphatidylglycerol (dioctadecanoyl, n-C18:0) + 0.010648 Phosphatidylglycerol (14-methyl-hexadecanoyl, anteiso-C17) + 0.010648 Phosphatidylglycerol (15-methyl-hexadecanoyl, iso-C17) + 0.15452 L-phenylalanine + 0.0030965 Protoheme + 0.18435 L-proline + Protein biosynthesis + 0.0030965 Putrescine + 0.0030965 Pyridoxal 5-phosphate + 0.0030965 Ubiquinone-8 + 0.0030965 Riboflavin + RNA transcription + 0.17946 L-serine + 0.0030965 Siroheme + 0.0030965 sulfate + 0.0030965 Spermidine + 0.001885 minor teichoic acid (acetylgalactosamine glucose phosphate, n=30) + 0.0030965 5,6,7,8-Tetrahydrofolate + 0.0030965 Thiamine diphosphate + 0.21107 L-threonine + 0.047202 L-tryptophan + 0.12068 L-tyrosine + 0.025011 Undecaprenyl diphosphate + 0.090832 UTP + 0.35223 L-valine + 0.0030965 Zinc → 0.025011 Peptidoglycan polymer (n-1 subunits) + 40 ADP + 0.0030965 apoprotein + Produced biomass + 0.0030965 Cobinamide + 0.0030965 5,6-Dimethylbenzimidazole + 40 proton + 39.9969 hydrogenphosphate + 0.48461 Diphosphate in the cytoplasm. bio1, no gene assigned.